Organism: Ostreococcus lucimarinus
Source: MapMan bin assignment (Mercator4 X4, Ensembl Plants 39)

Genes assigned to this bin (1):
- OSTLU_41266 (hypothetical protein)

MapMan bin: RNA processing > RNA splicing > spliceosome-associated non-snRNP MOS4-associated complex (MAC) > associated components > MAC5 component
Identifier: 16.4.5.2.1
Parent bin: RNA processing > RNA splicing > spliceosome-associated non-snRNP MOS4-associated complex (MAC) > associated components
